# Lysine biosynthesis - Acinetobacter venetianus
KEGG pathway avz00300
Organism: Acinetobacter venetianus (Prokaryotes > Bacteria > other Gammaproteobacteria > Acinetobacter)
Projected from a reference pathway through KEGG orthologs, so not all of it need apply to this organism.
Only part of this genome's gene assignments is listed here.
Class: Metabolism > Amino acid metabolism

Lysine biosynthesis, succinyl-DAP pathway, aspartate => lysine (module M00016, partly present)
1. L-Aspartate => 4-Phospho-L-aspartate. ATP + L-Aspartate <=> ADP + 4-Phospho-L-aspartate (R00480, EC 2.7.2.4). Catalysed by aspartate kinase: HWI77_05680.
2. 4-Phospho-L-aspartate => L-Aspartate 4-semialdehyde. Reaction R02291.
3. L-Aspartate 4-semialdehyde => (2S,4S)-4-Hydroxy-2,3,4,5-tetrahydrodipicolinate. Reaction R10147.
4. (2S,4S)-4-Hydroxy-2,3,4,5-tetrahydrodipicolinate => 2,3,4,5-Tetrahydrodipicolinate. 2,3,4,5-Tetrahydrodipicolinate + NAD+ + H2O <=> (2S,4S)-4-Hydroxy-2,3,4,5-tetrahydrodipicolinate + NADH + H+ (R04198, EC 1.17.1.8). Catalysed by 4-hydroxy-tetrahydrodipicolinate reductase: dapB (HWI77_00205). Alternatively: 2,3,4,5-Tetrahydrodipicolinate + NADP+ + H2O <=> (2S,4S)-4-Hydroxy-2,3,4,5-tetrahydrodipicolinate + NADPH + H+ (R04199, EC 1.17.1.8). Catalysed by 4-hydroxy-tetrahydrodipicolinate reductase: dapB.
5. 2,3,4,5-Tetrahydrodipicolinate => N-Succinyl-2-L-amino-6-oxoheptanedioate. Succinyl-CoA + 2,3,4,5-Tetrahydrodipicolinate + H2O <=> CoA + N-Succinyl-2-L-amino-6-oxoheptanedioate (R04365, EC 2.3.1.117). Catalysed by 2,3,4,5-tetrahydropyridine-2,6-dicarboxylate N-succinyltransferase: dapD (HWI77_05350).
6. N-Succinyl-2-L-amino-6-oxoheptanedioate <=> N-Succinyl-LL-2,6-diaminoheptanedioate. N-Succinyl-LL-2,6-diaminoheptanedioate + 2-Oxoglutarate <=> N-Succinyl-2-L-amino-6-oxoheptanedioate + L-Glutamate (R04475, EC 2.6.1.17). Catalysed by N-succinyldiaminopimelate aminotransferase: dapC (HWI77_06770).
7. N-Succinyl-LL-2,6-diaminoheptanedioate => LL-2,6-Diaminoheptanedioate. Reaction R02734.
8. LL-2,6-Diaminoheptanedioate <=> meso-2,6-Diaminoheptanedioate (R02735, EC 5.1.1.7). Catalysed by diaminopimelate epimerase: dapF (HWI77_05020).
9. meso-2,6-Diaminoheptanedioate => L-Lysine. meso-2,6-Diaminoheptanedioate <=> L-Lysine + CO2 (R00451, EC 4.1.1.20). Catalysed by diaminopimelate decarboxylase: lysA (HWI77_05015).

Further reactions
* UDP-N-acetylmuramoyl-L-alanyl-gamma-D-glutamyl-meso-2,6-diaminopimelate => UDP-N-acetylmuramoyl-L-alanyl-D-glutamyl-6-carboxy-L-lysyl-D-alanyl-D-alanine. ATP + UDP-N-acetylmuramoyl-L-alanyl-gamma-D-glutamyl-meso-2,6-diaminopimelate + D-Alanyl-D-alanine <=> ADP + Orthophosphate + UDP-N-acetylmuramoyl-L-alanyl-D-glutamyl-6-carboxy-L-lysyl-D-alanyl-D-alanine (R04617, EC 6.3.2.10). Catalysed by UDP-N-acetylmuramoyl-tripeptide--D-alanyl-D-alanine ligase: murF (HWI77_01295).
* L-Homoserine <=> L-Aspartate 4-semialdehyde. L-Homoserine + NAD+ <=> L-Aspartate 4-semialdehyde + NADH + H+ (R01773, EC 1.1.1.3). Catalysed by homoserine dehydrogenase: HWI77_15725.
* L-Homoserine <=> L-Aspartate 4-semialdehyde. L-Homoserine + NADP+ <=> L-Aspartate 4-semialdehyde + NADPH + H+ (R01775, EC 1.1.1.3). Catalysed by homoserine dehydrogenase: HWI77_15725.
